Organism: Mus musculus (translated from human by orthology)
Evidence: text mining, prediction, high-throughput screens or automatic expansion of pathway diagrams; not curated as such by hand

Text-mined or predicted regulation:
- Transcription factors without a cited paper, each regulates transcription of [this gene product]: Brca1 [ENCODE-proximal]; Ets1 [HOCOMOCO, PAZAR, DoRothEA confidence C]; Zfp110, Zfp369 [ReMap, DoRothEA confidence D]

Target: Zfp286
Identifier: Q8C0E6